Nucleotides in Methylobacterium gossipiicola Gh 105
Subsystem of EMBL GEMs Methylobacterium gossipiicola Gh 105, a genome-scale metabolic model of Methylobacterium gossipiicola Gh 105. It holds 4 reactions and 3 genes.
The model file names no subsystems; reactions are grouped by the subsystem or pathway that their identifiers have in BiGG, VMH, KEGG or MetaCyc, so a group may be only a fragment of its pathway.

1. Adenylate kinase (d form) (ADKd)
   DAMP + DATP ⇌ 2 DADP  (cytosol)
   Genes: WP_091974141.1

2. Adenylate kinase (CPK1)
   CMP + CTP ⇌ 2 CDP  (cytosol)
   Genes: WP_091974141.1

3. Adenylate kinase (CYTK2_1)
   CTP + DCMP ⇌ CDP + DCDP  (cytosol)
   Genes: WP_091974141.1

4. Sulfate adenylyltransferase (SADT), EC 2.7.7.4
   ATP + H+ + Sulfate → Adenosine 5'-phosphosulfate + Diphosphate  (cytosol)
   Genes: WP_091970217.1 and WP_091970711.1

Genes: WP_091974141.1, WP_091970217.1, WP_091970711.1